A KEGG organism pathway
Organism: Balearica regulorum gibbericeps (East African grey crowned-crane) (Eukaryotes > Animals > Birds > other Neoaves)
Derived from the reference map by orthology, which does not show that the pathway is active here.
Only part of this genome's gene assignments is listed here.

[Reaction sequence 1]
1. sn-Glycerol 3-phosphate => 1-Acyl-sn-glycerol 3-phosphate. sn-Glycerol 3-phosphate + Acyl-CoA <=> 1-Acyl-sn-glycerol 3-phosphate + CoA (R00851, EC 2.3.1.15). Catalysed by glycerol-3-phosphate O-acyltransferase 1/2: GPAM (104632096); glycerol-3-phosphate O-acyltransferase 3/4: GPAT4 (104639024), 104639615, 104641749.
2. 1-Acyl-sn-glycerol 3-phosphate => Phosphatidate. Phosphatidate + CoA <=> 1-Acyl-sn-glycerol 3-phosphate + Acyl-CoA (R02241, EC 2.3.1.51). Catalysed by lysophosphatidate acyltransferase: AGPAT2 (104633252), 104633579, 104635065; lysocardiolipin and lysophospholipid acyltransferase: LCLAT1 (104632920); lysophospholipid acyltransferase 1/2: MBOAT1 (104637847), MBOAT2 (104642003); lysophosphatidic acid acyltransferase / lysophosphatidylinositol acyltransferase: AGPAT3 (104630539), AGPAT4 (104636502).
3. Phosphatidate => 1,2-Diacyl-sn-glycerol. Phosphatidate + H2O <=> 1,2-Diacyl-sn-glycerol + Orthophosphate (R02239, EC 3.1.3.4). Catalysed by phospholipid phosphatase: PLPP2 (104629985), PLPP1 (104634135), PLPP3 (104637235); phosphatidate phosphatase LPIN: LPIN2 (104629640), LPIN1 (104629939); diacylglycerol diphosphate phosphatase / phosphatidate phosphatase: PPAPDC1A (104632097).
4. 1,2-Diacyl-sn-glycerol => Triacylglycerol. Triacylglycerol + CoA <=> 1,2-Diacyl-sn-glycerol + Acyl-CoA (R02251, EC 2.3.1.20). Catalysed by diacylglycerol O-acyltransferase 2: DGAT2 (104640377).

[Reaction sequence 2]
1. Triacylglycerol => 1,2-Diacyl-sn-glycerol. Triacylglycerol + H2O <=> 1,2-Diacyl-sn-glycerol + Fatty acid (R02250, EC 3.1.1.3). Catalysed by bile salt-stimulated lipase: CEL (104637497); pancreatic triacylglycerol lipase: 104644097; pancreatic lipase-related protein 3: 104644098, 104644100; patatin-like phospholipase domain-containing protein 2: 104634617, PNPLA2 (104635585); hepatic triacylglycerol lipase: LIPC (104637804); endothelial lipase: LIPG (104634872).
2. 1,2-Diacyl-sn-glycerol => 1-Acylglycerol. 1,2-Diacyl-sn-glycerol + H2O <=> 1-Acylglycerol + Fatty acid (R02687, EC 3.1.1.3). Catalysed by bile salt-stimulated lipase: CEL; pancreatic triacylglycerol lipase: 104644097; pancreatic lipase-related protein 3: 104644098, 104644100; patatin-like phospholipase domain-containing protein 2: 104634617, PNPLA2; hepatic triacylglycerol lipase: LIPC; endothelial lipase: LIPG.
3. 1-Acylglycerol => Glycerol. 1-Acylglycerol + H2O <=> Glycerol + Fatty acid (R01351, EC 3.1.1.23). Catalysed by acylglycerol lipase: MGLL (104637466).

[Further reactions]
* Glycerol => sn-Glycerol 3-phosphate. ATP + Glycerol <=> ADP + sn-Glycerol 3-phosphate (R00847, EC 2.7.1.30). Catalysed by glycerol kinase: GK (104641035).
* 1-Acylglycerol => 1,2-Diacyl-sn-glycerol. Acyl-CoA + 1-Acylglycerol <=> CoA + 1,2-Diacyl-sn-glycerol (R03755, EC 2.3.1.22). Catalysed by 2-acylglycerol O-acyltransferase 2: MOGAT2 (104637865); 2-acylglycerol O-acyltransferase 1: MOGAT1 (104639966); DGAT1/2-independent enzyme synthesizing storage lipids: 104630764, TMEM68 (104634794).
* 1,2-Diacyl-sn-glycerol => Phosphatidate. ATP + 1,2-Diacyl-sn-glycerol <=> ADP + Phosphatidate (R02240, EC 2.7.1.107). Catalysed by diacylglycerol kinase (ATP): DGKE (104629548), DGKI (104632061), 104637016, DGKD (104638513), DGKZ (104639101).
* Digalactosyl-diacylglycerol => 1,2-Diacyl-3-beta-D-galactosyl-sn-glycerol. Digalactosyl-diacylglycerol + H2O <=> 1,2-Diacyl-3-beta-D-galactosyl-sn-glycerol + D-Galactose (R04470, EC 3.2.1.22). Catalysed by alpha-galactosidase: GLA (104634021).
* Triacylglycerol => Fatty acid + 1,2-Diacyl-sn-glycerol. Glycerol + Fatty acid <=> Triacylglycerol (R01350, EC 3.1.1.34). Catalysed by lipoprotein lipase: LPL (104642009).
* 1-Acylglycerol => 1,2-Diacyl-sn-glycerol. 2,3-Dehydroacyl-CoA + 1-Acylglycerol <=> CoA + 1,2-Diacyl-sn-glycerol (R03756, EC 2.3.1.22). Catalysed by 2-acylglycerol O-acyltransferase 2: MOGAT2; 2-acylglycerol O-acyltransferase 1: MOGAT1; DGAT1/2-independent enzyme synthesizing storage lipids: 104630764, TMEM68.
* Glycerol <=> D-Glyceraldehyde. Glycerol + NAD+ <=> D-Glyceraldehyde + NADH + H+ (R01036, EC 1.1.1.21). Catalysed by aldehyde reductase: 104632186, 104632770, 104640134, 104640135.
* D-Glyceraldehyde <=> D-Glycerate. D-Glyceraldehyde + NAD+ + H2O <=> D-Glycerate + NADH + H+ (R01752, EC 1.2.1.3). Catalysed by aldehyde dehydrogenase (NAD+): ALDH2 (104637440); aldehyde dehydrogenase family 9 member A1: ALDH9A1 (104630005); aldehyde dehydrogenase family 7 member A1: ALDH7A1 (104643526).
* D-Glycerate => 2-Phospho-D-glycerate. D-Glycerate + ATP <=> 2-Phospho-D-glycerate + ADP (R08572, EC 2.7.1.165). Catalysed by glycerate 2-kinase: GLYCTK (104638378).
* Glycerol <=> D-Glyceraldehyde. Glycerol + NADP+ <=> D-Glyceraldehyde + NADPH + H+ (R01041, EC 1.1.1.2, 1.1.1.21). Catalysed by alcohol dehydrogenase (NADP+): AKR1A1 (104636314); aldehyde reductase: 104632186, 104632770, 104640134, 104640135.

Name of this pathway: Glycerolipid metabolism - Balearica regulorum gibbericeps (East African grey crowned-crane)
KEGG pathway breg00561
Class: Metabolism > Lipid metabolism

[Modules complete in this genome]
* Acylglycerol degradation (M00098)
* Triacylglycerol biosynthesis (M00089)
